# Taurine and hypotaurine metabolism - Pseudomonas sessilinigenes
KEGG pathway psep00430
Organism: Pseudomonas sessilinigenes (Prokaryotes > Bacteria > other Gammaproteobacteria > Pseudomonas)
Projected from a reference pathway through KEGG orthologs, so not all of it need apply to this organism.
Class: Metabolism > Metabolism of other amino acids

## Reactions
- Acetyl-CoA <=> Acetyl phosphate. Acetyl-CoA + Orthophosphate <=> CoA + Acetyl phosphate (R00230, EC 2.3.1.8). Catalysed by phosphate acetyltransferase: C4K39_0956.
- L-Glutamate => 2-Oxoglutarate. L-Glutamate + NAD+ + H2O <=> 2-Oxoglutarate + Ammonia + NADH + H+ (R00243, EC 1.4.1.2). Catalysed by glutamate dehydrogenase: C4K39_5300.
- Taurine => 5-L-Glutamyl-taurine. (5-L-Glutamyl)-peptide + Taurine <=> Peptide + 5-L-Glutamyl-taurine (R01687, EC 2.3.2.2). Catalysed by gamma-glutamyltranspeptidase / glutathione hydrolase: C4K39_0762, C4K39_4463, C4K39_5474.
- Taurine => Aminoacetaldehyde + Sulfite. Taurine + 2-Oxoglutarate + Oxygen <=> Sulfite + Aminoacetaldehyde + Succinate + CO2 (R05320, EC 1.14.11.17). Catalysed by taurine dioxygenase: C4K39_0273.

## Compounds on the reference map, across all species
Pyruvate; Acetyl-CoA; L-Glutamate; 2-Oxoglutarate; Acetate; L-Alanine; Acetaldehyde; Sulfite; L-Cysteine; Acetyl phosphate; Taurine; L-Cysteate; Hypotaurine; Sulfoacetaldehyde; 3-Sulfino-L-alanine; Cysteamine; Taurocyamine; N-Phosphotaurocyamine; Taurocholate; 2-Hydroxyethanesulfonate; 5-L-Glutamyl-taurine; Aminoacetaldehyde; Sulfoacetate; Sulfoacetyl-CoA

## Related pathways
- Cysteine and methionine metabolism; Cyanoamino acid metabolism; Glutathione metabolism; Pyruvate metabolism; Sulfur metabolism
